# Cell cycle organisation > cell cycle control > cyclin-dependent regulation > cyclin activities > cyclin (CYCJ)

Organism: Daucus carota
Source: MapMan bin assignment (PLAZA 5.0)

Genes assigned to this bin (1):
- DCAR_002655

Identifier: 13.1.1.1.6
Parent bin: Cell cycle organisation > cell cycle control > cyclin-dependent regulation > cyclin activities
